# Cysteine and methionine metabolism - Occallatibacter riparius
KEGG pathway orp00270
Organism: Occallatibacter riparius (Prokaryotes > Bacteria > Acidobacteriota > Occallatibacter)
The steps and any description are KEGG's general ones. This genome's genes are matched to them by orthology.
Only part of this genome's gene assignments is listed here.
Class: Metabolism > Amino acid metabolism

Cysteine biosynthesis, serine => cysteine (module M00021, complete in this genome):
Step 1: L-Serine <=> O-Acetyl-L-serine. L-Serine + Acetyl-CoA <=> O-Acetyl-L-serine + CoA (R00586, EC 2.3.1.30). Catalysed by serine O-acetyltransferase: cysE (MOP44_02255).
Step 2: O-Acetyl-L-serine + Hydrogen sulfide => L-Cysteine. O-Acetyl-L-serine + Hydrogen sulfide <=> L-Cysteine + Acetate (R00897, EC 2.5.1.47). Catalysed by cysteine synthase: cysK (MOP44_02260), cysK (MOP44_10280).

Methionine degradation (module M00035, partly present):
Step 1: L-Methionine => S-Adenosyl-L-methionine. Orthophosphate + Diphosphate + S-Adenosyl-L-methionine <=> ATP + L-Methionine + H2O (R00177, EC 2.5.1.6). Catalysed by S-adenosylmethionine synthetase: metK (MOP44_16575).
Step 2: S-Adenosyl-L-methionine => S-Adenosyl-L-homocysteine. Reaction R04858.
Step 3: S-Adenosyl-L-homocysteine => L-Homocysteine. S-Adenosyl-L-homocysteine + H2O <=> Adenosine + L-Homocysteine (R00192, EC 3.13.2.1). Catalysed by adenosylhomocysteinase: ahcY (MOP44_09595).
Step 4: L-Serine + L-Homocysteine => L-Cystathionine. Reaction R01290.

Further reactions:
* 5'-Methylthioadenosine => S-Methyl-5-thio-D-ribose 1-phosphate. 5'-Methylthioadenosine + Orthophosphate <=> Adenine + S-Methyl-5-thio-D-ribose 1-phosphate (R01402, EC 2.4.2.28). Catalysed by 5'-methylthioadenosine phosphorylase: mtnP (MOP44_27265).
* S-Methyl-5-thio-D-ribose 1-phosphate <=> S-Methyl-5-thio-D-ribulose 1-phosphate (R04420, EC 5.3.1.23). Catalysed by methylthioribose-1-phosphate isomerase: mtnA (MOP44_17510).
* S-Methyl-5-thio-D-ribulose 1-phosphate => 2,3-Diketo-5-methylthiopentyl-1-phosphate. S-Methyl-5-thio-D-ribulose 1-phosphate <=> 2,3-Diketo-5-methylthiopentyl-1-phosphate + H2O (R07392, EC 4.2.1.109). Catalysed by methylthioribulose-1-phosphate dehydratase: mtnB (MOP44_27050).
* 2,3-Diketo-5-methylthiopentyl-1-phosphate => 1,2-Dihydroxy-5-(methylthio)pent-1-en-3-one. 2,3-Diketo-5-methylthiopentyl-1-phosphate + H2O <=> 1,2-Dihydroxy-5-(methylthio)pent-1-en-3-one + Orthophosphate (R07395, EC 3.1.3.77). Catalysed by enolase-phosphatase E1: mtnC (MOP44_27035).
* L-Aspartate => 4-Phospho-L-aspartate. ATP + L-Aspartate <=> ADP + 4-Phospho-L-aspartate (R00480, EC 2.7.2.4). Catalysed by aspartate kinase: lysC (MOP44_25040).
* 4-Phospho-L-aspartate => L-Aspartate 4-semialdehyde. L-Aspartate 4-semialdehyde + Orthophosphate + NADP+ <=> 4-Phospho-L-aspartate + NADPH + H+ (R02291, EC 1.2.1.11). Catalysed by aspartate-semialdehyde dehydrogenase: asd (MOP44_25035).
* L-Homocysteine => L-Methionine. 5-Methyltetrahydrofolate + L-Homocysteine <=> Tetrahydrofolate + L-Methionine (R00946, EC 2.1.1.13). Catalysed by 5-methyltetrahydrofolate--homocysteine methyltransferase: metH (MOP44_09105).
* Mercaptopyruvate => 3-Mercaptolactate. 3-Mercaptolactate + NAD+ <=> Mercaptopyruvate + NADH + H+ (R03104, EC 1.1.1.27). Catalysed by L-lactate dehydrogenase: MOP44_00640.
* L-Serine => Dehydroalanine. L-Serine <=> Dehydroalanine + H2O (R00590, EC 4.3.1.17). Catalysed by L-serine dehydratase: MOP44_26090.
* 3-Phosphonooxypyruvate <=> 3-Phospho-D-glycerate. 3-Phospho-D-glycerate + NAD+ <=> 3-Phosphonooxypyruvate + NADH + H+ (R01513, EC 1.1.1.95). Catalysed by D-3-phosphoglycerate dehydrogenase / 2-oxoglutarate reductase: serA (MOP44_16905).
* O-Phospho-L-serine => L-Cysteine. O-Phospho-L-serine + Hydrogen sulfide <=> L-Cysteine + Orthophosphate (R07274, EC 2.5.1.47). Catalysed by cysteine synthase: cysK.
* (2R)-3-Sulfolactate <=> 3-Sulfopyruvate. (2R)-3-Sulfolactate + NAD+ <=> 3-Sulfopyruvate + NADH + H+ (R07136, EC 1.1.1.37). Catalysed by malate dehydrogenase: mdh (MOP44_21980).

Modules complete in this genome:
* Cysteine biosynthesis, serine => cysteine (M00021)
